Organism: Trifolium pratense
Source: RedcloverCyc enzyme list, placed on PMN pathways by enzyme name (computationally predicted pathway/genome database)

Steps:
1. D-galactopyranuronate <=> aldehydo-D-galacturonate (spontaneous)
2. aldehydo-D-galacturonate + NADPH + H+ => L-galactonate + NADP+ (EC 1.1.1.365)
   no enzyme is linked to this step in the database
3. L-galactonate + H+ <=> L-galactono-1,4-lactone + H2O (EC 3.1.1; location: cytosol, periplasm (sensu Gram-negative Bacteria))
   no enzyme is linked to this step in the database
4. 2 oxidized c-type cytochrome + L-galactono-1,4-lactone => L-ascorbate + 2 reduced c-type cytochrome + 3 H+ (EC 1.3.2.3)
   enzyme: L-galactono-1,4-lactone dehydrogenase, encoded by TP57577_TGAC_V2_GENE8835, TP57577_TGAC_V2_GENE4387

Genes (2): TP57577_TGAC_V2_GENE8835, TP57577_TGAC_V2_GENE4387

The pathway described above is: L-ascorbate biosynthesis VII (plants, D-galacturonate pathway)

Identifier: PWY-8143
Pathway class: Ascorbate Biosynthesis
Expected taxonomic range: Viridiplantae
References: PMID 18460785, 9620799, 12954627, 14976233, 14466265, 13363799, 10517845, 12524550, 20691085, 21984649

Summary (from the reference record of this pathway):
General Background L-ascorbate (ascorbic acid, vitamin C) is a reducing agent and antioxidant biosynthesized by plants, eukaryotic algae, some bacteria and many, but not all vertebrates.L-ascorbate is an essential vitamin in the diet of humans, non-human primates and certain other vertebrates that cannot biosynthesize it. These species rely on mechanisms for efficient uptake and recycling of this vitamin (see pathway ascorbate recycling (cytosolic)). A deficiency of vitamin C leads to the disorder scurvy. L-ascorbate is used in the pharmaceutical industry for the production of vitamin supplements, cosmetics and therapeutic preparations. It is also used in the food, beverage and animal feed industries. Reviewed in [PMID 16516325, 17222174]. In photosynthesizing plants and eukaryotic algae L-ascorbate has roles in metabolism, electron transport, the cell cycle and responses to pathogens and abiotic stress. When coupled with its redox system, the ascorbate/glutathione cycle, L-ascorbate can effectively regulate cellular hydrogen peroxide levels (see pathway ascorbate glutathione cycle) [PMID 18460785]. Interestingly, Cyanobacteriota do not possess any of the known enzymes for ascorbate biosynthesis, and minimize photo-oxidative stress using alternative mechanisms, such as peroxiredoxins, catalases and glutathione peroxidases, suggesting that the use of ascorbate evolved after the endosymbiotic acquisition of a cyanobacterial ancestor by a non-photosynthetic eukaryote [PMID 23109712, 25768426]. Ascorbate Biosynthesis in Plants Four different pathways for the biosynthesis of L-ascorbate have been described in plants. • The first plant pathway was suggested in 1998 by Wheeler et al [PMID 9620799]. The pathway starts from GDP-α-D-mannose and proceeds via the key intermediates L-galactopyranose and L-galactono-1,4-lactone (see L-ascorbate biosynthesis I (L-galactose pathway)). • A second pathway, known as the L-gulose pathway, also starts with GDP-α-D-mannose. However, that pathway proceeds via the key intermediates L-gulopyranose and L-gulono-1,4-lactone [PMID 12954627] (see L-ascorbate biosynthesis II (plants, L-gulose pathway)). • A third pathway was described from Fragaria x ananassa (strawberry). In that pathway L-ascorbate is formed from L-galactono-1,4-lactone, as in the first pathway. However, the pathway starts from D-galacturonate, and proceeds via L-galactonate [PMID 13363799, 12524550]. Tracer and feeding studies have also shown conversion of 6-O-methyl-β-D-galacturonate to L-ascorbate. (see L-ascorbate biosynthesis VII (plants, D-galacturonate pathway)). • A fourth pathway suggested that myo-inositol can also be channeled towards the production of L-ascorbate via EC 1.13.99.1, based on the effect of overexpressing the AT4G26260 gene. According to that proposal, D-glucuronate is reduced to L-gulonate, which is converted to L-ascorbate via L-gulono-1,4-lactone [PMID 14976233] (see L-ascorbate biosynthesis VI (plants, myo-inositol pathway)). About This Pathway Back in 1953 Isherwood et al described conversion of 6-O-methyl-β-D-galacturonate to L-ascorbate in Arabidopsis thaliana [PMID 13036892, 13126085]. Radiotracer [PMID 14466265] and biochemical evidence [PMID 13363799] suggested the enzymatic reduction of derivatives of D-galacturonate to L-galactonate by plant extracts. A 1999 study that looked at the biosynthesis of L-ascorbate in Arabidopsis thaliana by incubation with a range of potential biosynthetic precursors, analogs, and inhibitors confirmed that administration of 6-O-methyl-β-D-galacturonate to cultured cells substantially increases their L-ascorbate content [PMID 10517845]. Additional evidence for the existence of this pathway came with the demonstration that overexpression of EC 1.1.1.365, from Fragaria x ananassa (strawberry) in Arabidopsis thaliana plants results in increased levels of L-ascorbate [PMID 12524550]. This pathway utilizes sugars provided by the breakdown of cell walls to form L-ascorbate. The degradation of pectin releases 6-O-methyl-β-D-galacturonate, which is converted into D-galacturonate by methyl esterase. This is supported by the observation that the high L-ascorbate content found in tomato introgression lines IL124 compared with the parental M82 seems to be due to a higher expression of a pectinesterase and two polygalacturonases [PMID 20691085]. This pathway seems to be active mainly during fruit ripening in some species. In tomato, L-ascorbate synthesis in immature green fruit is enhanced only by the supply of L-galactose, whereas in red ripened fruits by feeding with either L-galactose and D-galacturonate [PMID 21984649].
